Tartrate degradation in Paracoccus shanxieyensis

Class: Carbohydrate acid metabolism. Proteins placed by automatic annotation (unreviewed entries).

Sub-pathway: 2-hydroxy-3-oxosuccinate from L-tartrate
Step 1 of 1: tartrate dehydrogenase (EC 1.1.1.93); tartrate decarboxylase (EC 4.1.1.73); D-malate dehydrogenase (decarboxylating) (EC 1.1.1.83). Genes: GL284_08410 (A0A6L6IYE4)
  (2R,3S)-tartrate + NAD(+) = 2-hydroxy-3-oxosuccinate + NADH + H(+) [RHEA:16457]
  tartrate + NAD(+) = 2-hydroxy-3-oxosuccinate + NADH + H(+) [RHEA:18853]
  (2R,3R)-tartrate + H(+) = (R)-glycerate + CO2 [RHEA:13317]
  (R)-malate + NAD(+) = pyruvate + CO2 + NADH [RHEA:18365]
  (2R,3R)-tartrate + NAD(+) = 2-hydroxy-3-oxosuccinate + NADH + H(+) [RHEA:15209]
